UBQLN2: predicted functional interactions
Reactome functional interaction network. Organism: Homo sapiens.

UBQLN2 has a predicted functional interaction (classifier score) with ATP6V1G1 (0.91), HSPA8 (0.94), MAPK1 (0.90), NEDD8 (0.93), NPLOC4 (0.92), NSFL1C (0.94), PSMA2 (0.94), PSMA3 (0.92), PSMA4 (0.92), PSMA6 (0.93), PSMC2 (0.92), PSMC4 (0.91), PSMC5 (0.91), PSMC6 (0.92), PSMD11 (0.95), PSMD13 (0.92), PSMD14 (0.95), PSMD2 (0.91), PSMD3 (0.93), PSMD4 (0.92), PSMD8 (0.91), PSMF1 (0.91), RAD23A (0.97), RAD23B (0.97), SMURF1 (0.89), TMUB2 (0.92), TOLLIP (0.92), UBB (0.95), UBE3A (0.91), UBE4A (0.89), UBL7 (0.92), UBQLN1 (0.95), UBQLN4 (0.93), UFD1 (0.91), VCP (0.93).